# maker-scaffold03472-augustus-gene-0.14 targets (part 18 of 24)

Organism: Castanea mollissima
Source: PlantRegMap

Genes with the motif in their promoter, continued:
maker-scaffold04399-augustus-gene-0.11, maker-scaffold04399-augustus-gene-0.12, maker-scaffold04408-augustus-gene-0.19, maker-scaffold04409-augustus-gene-0.10, maker-scaffold04410-snap-gene-0.23, maker-scaffold04411-augustus-gene-0.15, maker-scaffold04412-augustus-gene-0.17, maker-scaffold04414-augustus-gene-0.22, maker-scaffold04415-augustus-gene-0.13, maker-scaffold04418-augustus-gene-0.7, maker-scaffold04419-augustus-gene-0.21, maker-scaffold04419-snap-gene-0.23, maker-scaffold04420-augustus-gene-0.13, maker-scaffold04423-snap-gene-0.17, maker-scaffold04425-augustus-gene-0.12, maker-scaffold04432-snap-gene-0.16, maker-scaffold04445-augustus-gene-0.13, maker-scaffold04446-snap-gene-0.17, maker-scaffold04447-augustus-gene-0.8, maker-scaffold04448-snap-gene-0.14, maker-scaffold04450-snap-gene-0.17, maker-scaffold04452-augustus-gene-0.9, maker-scaffold04453-augustus-gene-0.15, maker-scaffold04454-snap-gene-0.11, maker-scaffold04454-snap-gene-0.12,
maker-scaffold04459-snap-gene-0.26, maker-scaffold04461-augustus-gene-0.22, maker-scaffold04463-augustus-gene-0.5, maker-scaffold04464-snap-gene-0.23, maker-scaffold04465-augustus-gene-0.26, maker-scaffold04467-augustus-gene-0.8, maker-scaffold04471-augustus-gene-0.8, maker-scaffold04473-augustus-gene-0.11, maker-scaffold04474-augustus-gene-0.18, maker-scaffold04476-snap-gene-0.19, maker-scaffold04477-augustus-gene-0.14, maker-scaffold04477-augustus-gene-0.15, maker-scaffold04479-snap-gene-0.9, maker-scaffold04480-snap-gene-0.14, maker-scaffold04481-snap-gene-0.16, maker-scaffold04481-snap-gene-0.17, maker-scaffold04483-snap-gene-0.14, maker-scaffold04484-snap-gene-0.22, maker-scaffold04485-augustus-gene-0.12, maker-scaffold04488-snap-gene-0.27, maker-scaffold04490-augustus-gene-0.13, maker-scaffold04491-snap-gene-0.14, maker-scaffold04492-snap-gene-0.18, maker-scaffold04504-augustus-gene-0.14, maker-scaffold04505-augustus-gene-0.13,
maker-scaffold04511-augustus-gene-0.18, maker-scaffold04515-augustus-gene-0.12, maker-scaffold04515-snap-gene-0.13, maker-scaffold04516-augustus-gene-0.15, maker-scaffold04518-snap-gene-0.12, maker-scaffold04519-snap-gene-0.19, maker-scaffold04520-snap-gene-0.19, maker-scaffold04524-augustus-gene-0.18, maker-scaffold04528-snap-gene-0.14, maker-scaffold04530-augustus-gene-0.14, maker-scaffold04530-snap-gene-0.15, maker-scaffold04531-snap-gene-0.24, maker-scaffold04533-augustus-gene-0.7, maker-scaffold04537-snap-gene-0.20, maker-scaffold04541-snap-gene-0.11, maker-scaffold04544-augustus-gene-0.12, maker-scaffold04544-augustus-gene-0.14, maker-scaffold04545-augustus-gene-0.16, maker-scaffold04545-augustus-gene-0.17, maker-scaffold04546-augustus-gene-0.22, maker-scaffold04550-snap-gene-0.22, maker-scaffold04550-snap-gene-0.24, maker-scaffold04551-augustus-gene-0.14, maker-scaffold04552-augustus-gene-0.18, maker-scaffold04558-augustus-gene-0.8,
maker-scaffold04558-augustus-gene-0.9, maker-scaffold04558-snap-gene-0.13, maker-scaffold04559-snap-gene-0.22, maker-scaffold04560-augustus-gene-0.8, maker-scaffold04561-augustus-gene-0.18, maker-scaffold04563-augustus-gene-0.8, maker-scaffold04568-augustus-gene-0.13, maker-scaffold04571-augustus-gene-0.19, maker-scaffold04575-augustus-gene-0.13, maker-scaffold04577-snap-gene-0.13, maker-scaffold04579-augustus-gene-0.18, maker-scaffold04581-augustus-gene-0.9, maker-scaffold04581-snap-gene-0.12, maker-scaffold04583-augustus-gene-0.15, maker-scaffold04583-snap-gene-0.18, maker-scaffold04585-snap-gene-0.20, maker-scaffold04588-augustus-gene-0.18, maker-scaffold04589-augustus-gene-0.17, maker-scaffold04595-augustus-gene-0.20, maker-scaffold04595-snap-gene-0.22, maker-scaffold04602-augustus-gene-0.19, maker-scaffold04602-augustus-gene-0.20, maker-scaffold04604-augustus-gene-0.20, maker-scaffold04604-augustus-gene-0.21, maker-scaffold04604-snap-gene-0.22,
maker-scaffold04604-snap-gene-0.23, maker-scaffold04605-augustus-gene-0.14, maker-scaffold04605-snap-gene-0.18, maker-scaffold04607-augustus-gene-0.13, maker-scaffold04609-snap-gene-0.29, maker-scaffold04614-augustus-gene-0.7, maker-scaffold04616-augustus-gene-0.19, maker-scaffold04625-augustus-gene-0.19, maker-scaffold04626-augustus-gene-0.2, maker-scaffold04628-augustus-gene-0.17, maker-scaffold04631-augustus-gene-0.18, maker-scaffold04632-augustus-gene-0.17, maker-scaffold04634-augustus-gene-0.15, maker-scaffold04635-augustus-gene-0.16, maker-scaffold04635-snap-gene-0.20, maker-scaffold04638-augustus-gene-0.13, maker-scaffold04639-snap-gene-0.15, maker-scaffold04649-augustus-gene-0.19, maker-scaffold04652-augustus-gene-0.17, maker-scaffold04653-snap-gene-0.25, maker-scaffold04654-augustus-gene-0.18, maker-scaffold04659-snap-gene-0.11, maker-scaffold04662-augustus-gene-0.23, maker-scaffold04663-augustus-gene-0.11, maker-scaffold04663-augustus-gene-0.13,
maker-scaffold04663-snap-gene-0.15, maker-scaffold04664-snap-gene-0.18, maker-scaffold04666-snap-gene-0.8, maker-scaffold04668-augustus-gene-0.19, maker-scaffold04670-snap-gene-0.19, maker-scaffold04676-augustus-gene-0.13, maker-scaffold04676-snap-gene-0.15, maker-scaffold04678-snap-gene-0.13, maker-scaffold04679-augustus-gene-0.18, maker-scaffold04680-augustus-gene-0.20, maker-scaffold04694-augustus-gene-0.20, maker-scaffold04694-snap-gene-0.21, maker-scaffold04694-snap-gene-0.27, maker-scaffold04695-augustus-gene-0.15, maker-scaffold04696-augustus-gene-0.15, maker-scaffold04698-augustus-gene-0.13, maker-scaffold04699-snap-gene-0.13, maker-scaffold04700-augustus-gene-0.25, maker-scaffold04715-augustus-gene-0.7, maker-scaffold04722-augustus-gene-0.16, maker-scaffold04724-snap-gene-0.22, maker-scaffold04729-snap-gene-0.15, maker-scaffold04729-snap-gene-0.17, maker-scaffold04732-augustus-gene-0.13, maker-scaffold04733-augustus-gene-0.9,
maker-scaffold04739-augustus-gene-0.10, maker-scaffold04742-snap-gene-0.23, maker-scaffold04745-augustus-gene-0.13, maker-scaffold04746-snap-gene-0.22, maker-scaffold04747-snap-gene-0.17, maker-scaffold04748-snap-gene-0.25, maker-scaffold04752-augustus-gene-0.11, maker-scaffold04752-snap-gene-0.13, maker-scaffold04752-snap-gene-0.15, maker-scaffold04753-snap-gene-0.27, maker-scaffold04753-snap-gene-0.29, maker-scaffold04754-augustus-gene-0.13, maker-scaffold04756-augustus-gene-0.11, maker-scaffold04756-augustus-gene-0.12, maker-scaffold04757-snap-gene-0.18, maker-scaffold04764-augustus-gene-0.14, maker-scaffold04769-augustus-gene-0.18, maker-scaffold04770-augustus-gene-0.22, maker-scaffold04772-augustus-gene-0.17, maker-scaffold04773-augustus-gene-0.17, maker-scaffold04774-augustus-gene-0.9, maker-scaffold04776-snap-gene-0.12, maker-scaffold04778-augustus-gene-0.6, maker-scaffold04782-augustus-gene-0.18, maker-scaffold04782-snap-gene-0.25,
maker-scaffold04784-augustus-gene-0.13, maker-scaffold04784-augustus-gene-0.14, maker-scaffold04786-snap-gene-0.14, maker-scaffold04790-snap-gene-0.21, maker-scaffold04791-augustus-gene-0.13, maker-scaffold04794-snap-gene-0.15, maker-scaffold04797-augustus-gene-0.17, maker-scaffold04799-augustus-gene-0.6, maker-scaffold04806-augustus-gene-0.14, maker-scaffold04809-augustus-gene-0.15, maker-scaffold04810-snap-gene-0.23, maker-scaffold04813-snap-gene-0.21, maker-scaffold04813-snap-gene-0.23, maker-scaffold04816-augustus-gene-0.20, maker-scaffold04821-snap-gene-0.21, maker-scaffold04826-snap-gene-0.17, maker-scaffold04829-augustus-gene-0.14, maker-scaffold04831-augustus-gene-0.24, maker-scaffold04832-snap-gene-0.20, maker-scaffold04833-snap-gene-0.19, maker-scaffold04837-augustus-gene-0.20, maker-scaffold04837-snap-gene-0.23, maker-scaffold04839-augustus-gene-0.14, maker-scaffold04840-snap-gene-0.13, maker-scaffold04841-augustus-gene-0.17,
maker-scaffold04842-augustus-gene-0.15, maker-scaffold04844-augustus-gene-0.17, maker-scaffold04845-snap-gene-0.8, maker-scaffold04852-augustus-gene-0.16, maker-scaffold04853-augustus-gene-0.10, maker-scaffold04854-snap-gene-0.14, maker-scaffold04855-snap-gene-0.15, maker-scaffold04858-snap-gene-0.9, maker-scaffold04860-snap-gene-0.6, maker-scaffold04860-snap-gene-0.7, maker-scaffold04863-augustus-gene-0.18, maker-scaffold04863-augustus-gene-0.19, maker-scaffold04870-snap-gene-0.17, maker-scaffold04873-augustus-gene-0.12, maker-scaffold04875-augustus-gene-0.15, maker-scaffold04876-snap-gene-0.25, maker-scaffold04877-snap-gene-0.20, maker-scaffold04881-augustus-gene-0.17, maker-scaffold04883-snap-gene-0.19, maker-scaffold04883-snap-gene-0.20, maker-scaffold04884-augustus-gene-0.19, maker-scaffold04884-snap-gene-0.23, maker-scaffold04887-snap-gene-0.11, maker-scaffold04887-snap-gene-0.12, maker-scaffold04889-augustus-gene-0.25,
maker-scaffold04891-snap-gene-0.29, maker-scaffold04893-snap-gene-0.14, maker-scaffold04895-augustus-gene-0.20, maker-scaffold04897-augustus-gene-0.10, maker-scaffold04900-augustus-gene-0.34, maker-scaffold04901-snap-gene-0.18, maker-scaffold04902-augustus-gene-0.14, maker-scaffold04903-snap-gene-0.20, maker-scaffold04907-augustus-gene-0.11, maker-scaffold04909-augustus-gene-0.25, maker-scaffold04909-augustus-gene-0.29, maker-scaffold04916-snap-gene-0.10, maker-scaffold04917-augustus-gene-0.7, maker-scaffold04921-snap-gene-0.16, maker-scaffold04924-augustus-gene-0.14, maker-scaffold04924-snap-gene-0.15, maker-scaffold04927-snap-gene-0.21, maker-scaffold04929-augustus-gene-0.16, maker-scaffold04929-augustus-gene-0.17, maker-scaffold04930-augustus-gene-0.17, maker-scaffold04931-augustus-gene-0.11, maker-scaffold04933-snap-gene-0.23, maker-scaffold04938-snap-gene-0.14, maker-scaffold04941-snap-gene-0.15, maker-scaffold04943-snap-gene-0.25,
maker-scaffold04945-augustus-gene-0.14, maker-scaffold04945-snap-gene-0.16, maker-scaffold04946-augustus-gene-0.13, maker-scaffold04947-augustus-gene-0.12, maker-scaffold04947-augustus-gene-0.13, maker-scaffold04948-augustus-gene-0.20, maker-scaffold04948-snap-gene-0.21, maker-scaffold04950-augustus-gene-0.14, maker-scaffold04950-augustus-gene-0.16, maker-scaffold04951-augustus-gene-0.12, maker-scaffold04952-augustus-gene-0.21, maker-scaffold04954-snap-gene-0.17, maker-scaffold04954-snap-gene-0.19, maker-scaffold04955-snap-gene-0.15, maker-scaffold04957-augustus-gene-0.18, maker-scaffold04960-augustus-gene-0.22, maker-scaffold04961-augustus-gene-0.18, maker-scaffold04962-augustus-gene-0.15, maker-scaffold04966-augustus-gene-0.12, maker-scaffold04968-snap-gene-0.17, maker-scaffold04969-snap-gene-0.19, maker-scaffold04969-snap-gene-0.20, maker-scaffold04970-augustus-gene-0.19, maker-scaffold04971-augustus-gene-0.18, maker-scaffold04972-snap-gene-0.10,
maker-scaffold04975-snap-gene-0.14, maker-scaffold04977-snap-gene-0.17, maker-scaffold04981-augustus-gene-0.2, maker-scaffold04982-augustus-gene-0.16, maker-scaffold04983-augustus-gene-0.19, maker-scaffold04983-snap-gene-0.23, maker-scaffold04985-augustus-gene-0.10, maker-scaffold04986-augustus-gene-0.13, maker-scaffold04986-snap-gene-0.14, maker-scaffold04987-augustus-gene-0.13, maker-scaffold04987-augustus-gene-0.15, maker-scaffold04988-snap-gene-0.22, maker-scaffold04988-snap-gene-0.23, maker-scaffold04997-snap-gene-0.29, maker-scaffold04999-snap-gene-0.26, maker-scaffold05002-augustus-gene-0.14, maker-scaffold05003-augustus-gene-0.16, maker-scaffold05003-snap-gene-0.17, maker-scaffold05004-snap-gene-0.13, maker-scaffold05008-snap-gene-0.32, maker-scaffold05011-augustus-gene-0.14, maker-scaffold05013-augustus-gene-0.7, maker-scaffold05014-augustus-gene-0.15, maker-scaffold05014-augustus-gene-0.16, maker-scaffold05017-augustus-gene-0.14,
maker-scaffold05018-augustus-gene-0.21, maker-scaffold05022-augustus-gene-0.12, maker-scaffold05029-augustus-gene-0.16, maker-scaffold05031-augustus-gene-0.10, maker-scaffold05031-augustus-gene-0.11, maker-scaffold05033-augustus-gene-0.14, maker-scaffold05035-snap-gene-0.6, maker-scaffold05038-snap-gene-0.15, maker-scaffold05039-augustus-gene-0.16, maker-scaffold05039-augustus-gene-0.17, maker-scaffold05039-snap-gene-0.19, maker-scaffold05040-snap-gene-0.22, maker-scaffold05041-snap-gene-0.17, maker-scaffold05045-augustus-gene-0.19, maker-scaffold05050-snap-gene-0.20, maker-scaffold05052-augustus-gene-0.15, maker-scaffold05053-augustus-gene-0.11, maker-scaffold05057-augustus-gene-0.12, maker-scaffold05059-augustus-gene-0.10, maker-scaffold05061-augustus-gene-0.13, maker-scaffold05064-augustus-gene-0.15, maker-scaffold05068-snap-gene-0.11, maker-scaffold05069-augustus-gene-0.8, maker-scaffold05074-augustus-gene-0.19, maker-scaffold05075-augustus-gene-0.13,
maker-scaffold05076-augustus-gene-0.11, maker-scaffold05076-snap-gene-0.16, maker-scaffold05077-augustus-gene-0.6, maker-scaffold05080-snap-gene-0.14, maker-scaffold05082-augustus-gene-0.12, maker-scaffold05084-augustus-gene-0.12, maker-scaffold05086-snap-gene-0.16, maker-scaffold05091-snap-gene-0.18, maker-scaffold05091-snap-gene-0.19, maker-scaffold05093-snap-gene-0.25, maker-scaffold05094-augustus-gene-0.19, maker-scaffold05098-augustus-gene-0.21, maker-scaffold05099-snap-gene-0.17, maker-scaffold05100-snap-gene-0.17, maker-scaffold05101-snap-gene-0.16, maker-scaffold05104-augustus-gene-0.23, maker-scaffold05105-augustus-gene-0.14, maker-scaffold05105-snap-gene-0.17, maker-scaffold05106-augustus-gene-0.10, maker-scaffold05112-snap-gene-0.16, maker-scaffold05114-augustus-gene-0.10, maker-scaffold05115-snap-gene-0.28, maker-scaffold05117-snap-gene-0.12, maker-scaffold05119-augustus-gene-0.15, maker-scaffold05121-augustus-gene-0.15,
maker-scaffold05123-snap-gene-0.24, maker-scaffold05125-augustus-gene-0.13, maker-scaffold05126-augustus-gene-0.11, maker-scaffold05130-augustus-gene-0.14, maker-scaffold05130-augustus-gene-0.15, maker-scaffold05131-augustus-gene-0.18, maker-scaffold05137-snap-gene-0.14, maker-scaffold05138-augustus-gene-0.11, maker-scaffold05138-snap-gene-0.15, maker-scaffold05139-augustus-gene-0.5, maker-scaffold05141-snap-gene-0.20, maker-scaffold05144-augustus-gene-0.10, maker-scaffold05146-augustus-gene-0.12, maker-scaffold05149-snap-gene-0.20, maker-scaffold05150-augustus-gene-0.17, maker-scaffold05153-augustus-gene-0.11, maker-scaffold05159-snap-gene-0.22, maker-scaffold05160-snap-gene-0.13, maker-scaffold05164-snap-gene-0.11, maker-scaffold05165-augustus-gene-0.15, maker-scaffold05166-augustus-gene-0.16, maker-scaffold05168-snap-gene-0.21, maker-scaffold05179-augustus-gene-0.16, maker-scaffold05180-augustus-gene-0.9, maker-scaffold05183-snap-gene-0.22,
maker-scaffold05185-augustus-gene-0.7, maker-scaffold05190-snap-gene-0.18, maker-scaffold05191-augustus-gene-0.10, maker-scaffold05192-snap-gene-0.11, maker-scaffold05193-snap-gene-0.24, maker-scaffold05193-snap-gene-0.25, maker-scaffold05196-snap-gene-0.7, maker-scaffold05198-augustus-gene-0.14, maker-scaffold05199-snap-gene-0.27, maker-scaffold05200-augustus-gene-0.12, maker-scaffold05202-snap-gene-0.11, maker-scaffold05203-augustus-gene-0.12, maker-scaffold05204-snap-gene-0.8, maker-scaffold05208-snap-gene-0.13, maker-scaffold05209-augustus-gene-0.13, maker-scaffold05209-snap-gene-0.14, maker-scaffold05216-augustus-gene-0.13, maker-scaffold05222-augustus-gene-0.14, maker-scaffold05223-augustus-gene-0.10, maker-scaffold05224-augustus-gene-0.17, maker-scaffold05224-snap-gene-0.18, maker-scaffold05226-augustus-gene-0.11, maker-scaffold05226-snap-gene-0.14, maker-scaffold05227-snap-gene-0.14, maker-scaffold05228-augustus-gene-0.14,
maker-scaffold05230-augustus-gene-0.10, maker-scaffold05232-augustus-gene-0.16, maker-scaffold05232-snap-gene-0.20, maker-scaffold05233-augustus-gene-0.6, maker-scaffold05236-snap-gene-0.11, maker-scaffold05238-augustus-gene-0.8, maker-scaffold05239-snap-gene-0.20, maker-scaffold05244-augustus-gene-0.12, maker-scaffold05245-snap-gene-0.13, maker-scaffold05246-augustus-gene-0.6, maker-scaffold05249-snap-gene-0.13, maker-scaffold05253-snap-gene-0.15, maker-scaffold05254-augustus-gene-0.14, maker-scaffold05254-snap-gene-0.15, maker-scaffold05264-snap-gene-0.17, maker-scaffold05265-snap-gene-0.13, maker-scaffold05266-snap-gene-0.34, maker-scaffold05267-snap-gene-0.12, maker-scaffold05269-snap-gene-0.15, maker-scaffold05271-augustus-gene-0.12, maker-scaffold05271-snap-gene-0.16, maker-scaffold05272-snap-gene-0.17, maker-scaffold05273-snap-gene-0.23, maker-scaffold05275-snap-gene-0.9, maker-scaffold05282-augustus-gene-0.17,
maker-scaffold05282-snap-gene-0.24, maker-scaffold05284-snap-gene-0.19, maker-scaffold05284-snap-gene-0.20, maker-scaffold05285-augustus-gene-0.20, maker-scaffold05288-augustus-gene-0.25, maker-scaffold05288-snap-gene-0.26, maker-scaffold05288-snap-gene-0.27, maker-scaffold05289-augustus-gene-0.22, maker-scaffold05290-snap-gene-0.24, maker-scaffold05292-snap-gene-0.13, maker-scaffold05293-augustus-gene-0.10, maker-scaffold05295-augustus-gene-0.26, maker-scaffold05297-augustus-gene-0.9, maker-scaffold05298-augustus-gene-0.16, maker-scaffold05305-snap-gene-0.19, maker-scaffold05305-snap-gene-0.20, maker-scaffold05307-snap-gene-0.6, maker-scaffold05308-augustus-gene-0.16, maker-scaffold05309-augustus-gene-0.15, maker-scaffold05309-augustus-gene-0.16, maker-scaffold05309-snap-gene-0.19, maker-scaffold05312-augustus-gene-0.10, maker-scaffold05316-snap-gene-0.13, maker-scaffold05317-snap-gene-0.17, maker-scaffold05322-augustus-gene-0.7,
maker-scaffold05327-snap-gene-0.14, maker-scaffold05330-augustus-gene-0.14, maker-scaffold05330-snap-gene-0.15, maker-scaffold05333-augustus-gene-0.18, maker-scaffold05333-snap-gene-0.22, maker-scaffold05334-snap-gene-0.31, maker-scaffold05335-augustus-gene-0.12, maker-scaffold05335-augustus-gene-0.14, maker-scaffold05337-augustus-gene-0.13, maker-scaffold05337-snap-gene-0.16, maker-scaffold05339-snap-gene-0.12, maker-scaffold05340-augustus-gene-0.11, maker-scaffold05341-snap-gene-0.20, maker-scaffold05342-augustus-gene-0.13, maker-scaffold05342-augustus-gene-0.14, maker-scaffold05344-augustus-gene-0.14, maker-scaffold05348-snap-gene-0.12, maker-scaffold05349-snap-gene-0.30, maker-scaffold05351-augustus-gene-0.9, maker-scaffold05357-snap-gene-0.19, maker-scaffold05358-augustus-gene-0.13, maker-scaffold05359-augustus-gene-0.19, maker-scaffold05361-augustus-gene-0.17, maker-scaffold05361-snap-gene-0.21, maker-scaffold05362-snap-gene-0.13,
maker-scaffold05364-augustus-gene-0.6, maker-scaffold05364-augustus-gene-0.7, maker-scaffold05365-snap-gene-0.19, maker-scaffold05366-snap-gene-0.14, maker-scaffold05367-augustus-gene-0.12, maker-scaffold05367-augustus-gene-0.13, maker-scaffold05371-augustus-gene-0.12, maker-scaffold05374-snap-gene-0.17, maker-scaffold05377-augustus-gene-0.15, maker-scaffold05377-augustus-gene-0.16, maker-scaffold05379-snap-gene-0.16, maker-scaffold05381-snap-gene-0.15, maker-scaffold05390-snap-gene-0.13, maker-scaffold05392-snap-gene-0.12, maker-scaffold05392-snap-gene-0.14, maker-scaffold05395-augustus-gene-0.18, maker-scaffold05400-augustus-gene-0.18, maker-scaffold05401-augustus-gene-0.19, maker-scaffold05403-augustus-gene-0.16, maker-scaffold05403-snap-gene-0.22, maker-scaffold05408-augustus-gene-0.14, maker-scaffold05409-snap-gene-0.16, maker-scaffold05410-snap-gene-0.13, maker-scaffold05411-augustus-gene-0.18, maker-scaffold05413-snap-gene-0.19,
maker-scaffold05414-snap-gene-0.10, maker-scaffold05416-augustus-gene-0.15, maker-scaffold05416-snap-gene-0.20, maker-scaffold05418-augustus-gene-0.12, maker-scaffold05418-augustus-gene-0.13, maker-scaffold05421-augustus-gene-0.13, maker-scaffold05421-snap-gene-0.17, maker-scaffold05425-augustus-gene-0.12, maker-scaffold05429-augustus-gene-0.6, maker-scaffold05433-snap-gene-0.18, maker-scaffold05435-augustus-gene-0.17, maker-scaffold05435-snap-gene-0.20, maker-scaffold05438-augustus-gene-0.7, maker-scaffold05450-augustus-gene-0.10, maker-scaffold05452-augustus-gene-0.13, maker-scaffold05455-augustus-gene-0.8, maker-scaffold05457-augustus-gene-0.13, maker-scaffold05458-augustus-gene-0.14, maker-scaffold05461-snap-gene-0.19, maker-scaffold05464-augustus-gene-0.18, maker-scaffold05465-snap-gene-0.14, maker-scaffold05466-snap-gene-0.14, maker-scaffold05467-augustus-gene-0.15, maker-scaffold05467-augustus-gene-0.17, maker-scaffold05468-snap-gene-0.9,
maker-scaffold05473-augustus-gene-0.12, maker-scaffold05475-augustus-gene-0.16, maker-scaffold05478-augustus-gene-0.14, maker-scaffold05481-augustus-gene-0.11, maker-scaffold05481-snap-gene-0.16, maker-scaffold05487-augustus-gene-0.19, maker-scaffold05490-augustus-gene-0.13, maker-scaffold05491-augustus-gene-0.16, maker-scaffold05491-snap-gene-0.18, maker-scaffold05498-augustus-gene-0.12, maker-scaffold05499-snap-gene-0.18, maker-scaffold05500-snap-gene-0.16, maker-scaffold05501-augustus-gene-0.13, maker-scaffold05517-snap-gene-0.16, maker-scaffold05524-snap-gene-0.27, maker-scaffold05532-augustus-gene-0.12, maker-scaffold05535-snap-gene-0.22, maker-scaffold05536-augustus-gene-0.22, maker-scaffold05537-augustus-gene-0.12, maker-scaffold05537-augustus-gene-0.13, maker-scaffold05545-augustus-gene-0.14, maker-scaffold05546-augustus-gene-0.8, maker-scaffold05546-snap-gene-0.10, maker-scaffold05548-snap-gene-0.15, maker-scaffold05549-augustus-gene-0.14,
maker-scaffold05550-snap-gene-0.14, maker-scaffold05551-augustus-gene-0.12, maker-scaffold05557-augustus-gene-0.13, maker-scaffold05558-snap-gene-0.12, maker-scaffold05560-snap-gene-0.19, maker-scaffold05561-augustus-gene-0.10, maker-scaffold05561-augustus-gene-0.11, maker-scaffold05567-augustus-gene-0.14, maker-scaffold05569-augustus-gene-0.17, maker-scaffold05573-augustus-gene-0.15, maker-scaffold05576-augustus-gene-0.19, maker-scaffold05577-augustus-gene-0.16, maker-scaffold05578-snap-gene-0.20, maker-scaffold05587-snap-gene-0.15, maker-scaffold05588-augustus-gene-0.18, maker-scaffold05588-augustus-gene-0.19, maker-scaffold05589-augustus-gene-0.17, maker-scaffold05593-augustus-gene-0.16, maker-scaffold05593-snap-gene-0.21, maker-scaffold05595-snap-gene-0.14, maker-scaffold05612-snap-gene-0.11, maker-scaffold05613-augustus-gene-0.7, maker-scaffold05613-snap-gene-0.8, maker-scaffold05616-snap-gene-0.16, maker-scaffold05619-augustus-gene-0.14,
maker-scaffold05620-augustus-gene-0.22, maker-scaffold05620-snap-gene-0.23, maker-scaffold05625-snap-gene-0.24, maker-scaffold05628-snap-gene-0.17, maker-scaffold05629-snap-gene-0.14, maker-scaffold05632-augustus-gene-0.14, maker-scaffold05635-augustus-gene-0.8, maker-scaffold05636-snap-gene-0.13, maker-scaffold05637-augustus-gene-0.20, maker-scaffold05637-augustus-gene-0.21, maker-scaffold05639-augustus-gene-0.8, maker-scaffold05644-snap-gene-0.15, maker-scaffold05652-augustus-gene-0.16, maker-scaffold05653-augustus-gene-0.21, maker-scaffold05654-augustus-gene-0.11, maker-scaffold05654-snap-gene-0.14, maker-scaffold05657-augustus-gene-0.12, maker-scaffold05657-snap-gene-0.13, maker-scaffold05658-augustus-gene-0.11, maker-scaffold05658-snap-gene-0.13, maker-scaffold05659-snap-gene-0.19, maker-scaffold05662-snap-gene-0.17, maker-scaffold05662-snap-gene-0.18, maker-scaffold05664-snap-gene-0.9, maker-scaffold05665-augustus-gene-0.6,
maker-scaffold05674-augustus-gene-0.10, maker-scaffold05674-augustus-gene-0.8, maker-scaffold05675-snap-gene-0.14, maker-scaffold05677-augustus-gene-0.36, maker-scaffold05679-snap-gene-0.16, maker-scaffold05682-snap-gene-0.15, maker-scaffold05683-augustus-gene-0.11, maker-scaffold05685-snap-gene-0.16, maker-scaffold05687-augustus-gene-0.11, maker-scaffold05688-snap-gene-0.33, maker-scaffold05691-augustus-gene-0.14, maker-scaffold05694-augustus-gene-0.18, maker-scaffold05694-snap-gene-0.20, maker-scaffold05695-snap-gene-0.5, maker-scaffold05702-snap-gene-0.15, maker-scaffold05703-augustus-gene-0.7, maker-scaffold05703-snap-gene-0.8, maker-scaffold05705-snap-gene-0.17, maker-scaffold05706-augustus-gene-0.12, maker-scaffold05708-snap-gene-0.14, maker-scaffold05711-snap-gene-0.18, maker-scaffold05711-snap-gene-0.19, maker-scaffold05713-augustus-gene-0.13, maker-scaffold05713-snap-gene-0.18, maker-scaffold05721-augustus-gene-0.23,
maker-scaffold05730-augustus-gene-0.16, maker-scaffold05730-snap-gene-0.20, maker-scaffold05730-snap-gene-0.21, maker-scaffold05734-augustus-gene-0.15, maker-scaffold05735-augustus-gene-0.12, maker-scaffold05738-augustus-gene-0.11, maker-scaffold05738-snap-gene-0.12, maker-scaffold05740-snap-gene-0.16, maker-scaffold05743-snap-gene-0.15, maker-scaffold05744-snap-gene-0.18, maker-scaffold05745-snap-gene-0.20, maker-scaffold05746-augustus-gene-0.10, maker-scaffold05746-augustus-gene-0.9, maker-scaffold05749-snap-gene-0.12, maker-scaffold05750-snap-gene-0.17, maker-scaffold05758-augustus-gene-0.14, maker-scaffold05761-augustus-gene-0.8, maker-scaffold05762-augustus-gene-0.12, maker-scaffold05762-augustus-gene-0.13, maker-scaffold05763-snap-gene-0.13, maker-scaffold05763-snap-gene-0.14, maker-scaffold05767-augustus-gene-0.18, maker-scaffold05767-augustus-gene-0.19, maker-scaffold05767-snap-gene-0.23, maker-scaffold05772-augustus-gene-0.11,
maker-scaffold05773-snap-gene-0.12, maker-scaffold05774-augustus-gene-0.11, maker-scaffold05776-augustus-gene-0.13, maker-scaffold05778-augustus-gene-0.13, maker-scaffold05778-snap-gene-0.15, maker-scaffold05781-augustus-gene-0.17, maker-scaffold05783-snap-gene-0.8, maker-scaffold05784-augustus-gene-0.8, maker-scaffold05788-snap-gene-0.16, maker-scaffold05789-snap-gene-0.17, maker-scaffold05791-augustus-gene-0.13, maker-scaffold05792-augustus-gene-0.11, maker-scaffold05792-augustus-gene-0.12, maker-scaffold05793-snap-gene-0.14, maker-scaffold05796-augustus-gene-0.14, maker-scaffold05797-snap-gene-0.8, maker-scaffold05798-snap-gene-0.11, maker-scaffold05800-augustus-gene-0.11, maker-scaffold05804-augustus-gene-0.9, maker-scaffold05807-augustus-gene-0.12, maker-scaffold05815-augustus-gene-0.7, maker-scaffold05817-augustus-gene-0.16, maker-scaffold05826-snap-gene-0.14, maker-scaffold05832-snap-gene-0.6, maker-scaffold05834-augustus-gene-0.19,
maker-scaffold05834-snap-gene-0.23, maker-scaffold05835-augustus-gene-0.14, maker-scaffold05838-augustus-gene-0.2, maker-scaffold05838-augustus-gene-0.3, maker-scaffold05839-augustus-gene-0.16, maker-scaffold05839-snap-gene-0.17, maker-scaffold05841-augustus-gene-0.15, maker-scaffold05842-snap-gene-0.12, maker-scaffold05849-augustus-gene-0.12, maker-scaffold05849-augustus-gene-0.13, maker-scaffold05849-augustus-gene-0.14, maker-scaffold05851-snap-gene-0.13, maker-scaffold05852-snap-gene-0.14, maker-scaffold05853-augustus-gene-0.11, maker-scaffold05854-augustus-gene-0.9, maker-scaffold05856-snap-gene-0.19, maker-scaffold05862-augustus-gene-0.9, maker-scaffold05863-snap-gene-0.18, maker-scaffold05864-augustus-gene-0.20, maker-scaffold05868-augustus-gene-0.8, maker-scaffold05869-augustus-gene-0.21, maker-scaffold05870-snap-gene-0.14, maker-scaffold05870-snap-gene-0.15, maker-scaffold05873-augustus-gene-0.14, maker-scaffold05874-augustus-gene-0.10
